EMBL GEMs Parasaccharibacter apium G7 7 3c: Amino acids and related molecules
Organism: Parasaccharibacter apium G7 7 3c
4 reactions and 3 genes.
The model file names no subsystems; reactions are grouped by the subsystem or pathway that their identifiers have in BiGG, VMH, KEGG or MetaCyc, so a group may be only a fragment of its pathway.

reaction | equation | compartment | EC | gene rule | PMID
Acetylornithine deacetylase | N2-Acetyl-L-ornithine + H2O → Acetate + L Ornithine | cytosol | 3.5.1.14, 3.5.1.16 | - | -
Ornithine carbamoyltransferase | Carbamoyl phosphate + L Ornithine ⇌ L-Citrulline + H+ + Phosphate | cytosol | 2.1.3.3 | WP_081562912.1 | -
Imidazoleglycerol phosphate dehydratase | D-erythro-1-(Imidazol-4-yl)glycerol 3-phosphate + H+ → H2O + 3-(Imidazol-4-yl)-2-oxopropyl phosphate | cytosol | 4.2.1.19 | WP_043562024.1 | -
Histidinol phosphate transaminase | L-Glutamate + 3-(Imidazol-4-yl)-2-oxopropyl phosphate → 2-Oxoglutarate + H+ + L-Histidinol phosphate | cytosol | 2.6.1.9 | WP_043562021.1 | -